DTTP biosynthesis in Steatornis caripensis

Class: Pyrimidine metabolism. Proteins placed by automatic annotation (unreviewed entries).

Member: thymidylate synthase (EC 2.1.1.45). Genes: Tyms (STECAR_R08231, A0A7K6WY75)
  dUMP + (6R)-5,10-methylene-5,6,7,8-tetrahydrofolate = 7,8-dihydrofolate + dTMP [RHEA:12104]
